ROS detoxification in Rhinopithecus roxellana
Subsystem of 61622 (GEMsforTrophicLevels), a genome-scale metabolic model of Rhinopithecus roxellana. It holds 10 reactions and 4 genes.

- 2 H+ + 2 O2- -> H2O2 + O2 in the cytosol. HMR_3960 (EC 1.15.1.1), encoded by SOD3 or SOD2 or SOD1. PMID 17603022, 6240978, 7876265.
- 2 H2O2 -> 2 H2O + O2 in the cytosol. HMR_3980 (EC 1.11.1.6), encoded by CAT. PMID 12054464, 1657986.
- 2 H2O2 -> 2 H2O + O2 in the mitochondria. HMR_3982 (EC 1.11.1.6), encoded by CAT. PMID 12054464, 1657986.
- bilirubin + bilirubin-bisglucuronoside -> 2 bilirubin-monoglucuronoside in the endoplasmic reticulum. HMR_4767 (EC 2.4.1.95), no gene assigned.
- hydroxide <-> hydroxyl radical in the cytosol. HMR_6608, no gene assigned.
- 2 H+ + 2 O2- -> H2O2 + O2 in the extracellular. HMR_8409 (EC 1.15.1.1), encoded by SOD3.
- 2 H+ + 2 O2- -> H2O2 + O2 in the mitochondria. HMR_8410 (EC 1.15.1.1), encoded by SOD2.
- 2 H+ + 2 O2- -> H2O2 + O2 in the nucleus. HMR_8413 (EC 1.15.1.1), encoded by SOD1.
- 2 H+ + 2 O2- -> H2O2 + O2 in the peroxisome. HMR_8415 (EC 1.15.1.1), encoded by SOD1.
- 2 H2O2 -> 2 H2O + O2 in the endoplasmic reticulum. Catalase, no gene assigned.